A KEGG organism pathway
Organism: Mesorhizobium australicum (Prokaryotes > Bacteria > Alphaproteobacteria > Mesorhizobium)
Projected from a reference pathway through KEGG orthologs, so not all of it need apply to this organism.
Only part of this genome's gene assignments is listed here.

Reaction sequence 1 (genes listed for only part of it):
Step 1: GTP => 2,5-Diamino-6-(5-phospho-D-ribosylamino)pyrimidin-4(3H)-one. GTP + 4 H2O <=> Formate + 2,5-Diamino-6-(5-phospho-D-ribosylamino)pyrimidin-4(3H)-one + 2 Orthophosphate (R00425, EC 3.5.4.25). Catalysed by 3,4-dihydroxy 2-butanone 4-phosphate synthase / GTP cyclohydrolase II: Mesau_05130.
Step 2: 2,5-Diamino-6-(5-phospho-D-ribosylamino)pyrimidin-4(3H)-one => 5-Amino-6-(5'-phosphoribosylamino)uracil. 2,5-Diamino-6-(5-phospho-D-ribosylamino)pyrimidin-4(3H)-one + H2O <=> 5-Amino-6-(5'-phosphoribosylamino)uracil + Ammonia (R03459, EC 3.5.4.26). Catalysed by diaminohydroxyphosphoribosylaminopyrimidine deaminase / 5-amino-6-(5-phosphoribosylamino)uracil reductase: Mesau_04531.
Step 3: 5-Amino-6-(5'-phosphoribosylamino)uracil => 5-Amino-6-(5'-phospho-D-ribitylamino)uracil. 5-Amino-6-(5'-phospho-D-ribitylamino)uracil + NADP+ <=> 5-Amino-6-(5'-phosphoribosylamino)uracil + NADPH + H+ (R03458, EC 1.1.1.193). Catalysed by diaminohydroxyphosphoribosylaminopyrimidine deaminase / 5-amino-6-(5-phosphoribosylamino)uracil reductase: Mesau_04531.
Step 4: 5-Amino-6-(5'-phospho-D-ribitylamino)uracil => 5-Amino-6-(1-D-ribitylamino)uracil. Reaction R07280.
Step 5: New starting compound: D-Ribulose 5-phosphate => L-3,4-Dihydroxybutan-2-one 4-phosphate. D-Ribulose 5-phosphate <=> L-3,4-Dihydroxybutan-2-one 4-phosphate + Formate (R07281, EC 4.1.99.12). Catalysed by 3,4-dihydroxy 2-butanone 4-phosphate synthase / GTP cyclohydrolase II: Mesau_05130.
Step 6: 5-Amino-6-(1-D-ribitylamino)uracil + L-3,4-Dihydroxybutan-2-one 4-phosphate => 6,7-Dimethyl-8-(D-ribityl)lumazine. 5-Amino-6-(1-D-ribitylamino)uracil + L-3,4-Dihydroxybutan-2-one 4-phosphate <=> 6,7-Dimethyl-8-(D-ribityl)lumazine + 2 H2O + Orthophosphate (R04457, EC 2.5.1.78). Catalysed by 6,7-dimethyl-8-ribityllumazine synthase: Mesau_04529, Mesau_05274.
Step 7: 6,7-Dimethyl-8-(D-ribityl)lumazine => Riboflavin. 2 6,7-Dimethyl-8-(D-ribityl)lumazine <=> Riboflavin + 5-Amino-6-(1-D-ribitylamino)uracil (R00066, EC 2.5.1.9). Catalysed by riboflavin synthase: Mesau_04530.
Step 8: Riboflavin => FMN. ATP + Riboflavin <=> ADP + FMN (R00549, EC 2.7.1.26). Catalysed by riboflavin kinase / FMN adenylyltransferase: Mesau_04654.
Step 9: FMN => FAD. ATP + FMN <=> Diphosphate + FAD (R00161, EC 2.7.7.2). Catalysed by riboflavin kinase / FMN adenylyltransferase: Mesau_04654.

Further reactions:
- FMN => Riboflavin. FMN + H2O <=> Riboflavin + Orthophosphate (R00548, EC 3.1.3.2). Catalysed by acid phosphatase (class A): Mesau_02187.
- FMN => Reduced FMN. Reduced FMN + NAD+ <=> FMN + NADH + H+ (R05705, EC 1.5.1.36). Catalysed by flavin-dependent trigonelline monooxygenase, reductase component: Mesau_02855.
- Reduced FMN => Dimethylbenzimidazole. Reduced FMN + Oxygen <=> Dimethylbenzimidazole + D-Erythrose 4-phosphate + H2O (R09083, EC 1.13.11.79). Catalysed by 5,6-dimethylbenzimidazole synthase: Mesau_05126.
- Dimethylallyl phosphate + Reduced FMN => Prenylated FMNH2. Dimethylallyl phosphate + Reduced FMN <=> Prenylated FMNH2 + Orthophosphate (R11225, EC 2.5.1.129). Catalysed by flavin prenyltransferase: Mesau_02473.
- FMN => Reduced FMN. Reduced FMN + NADP+ <=> FMN + NADPH + H+ (R05706, EC 1.5.1.38). Catalysed by FMN reductase: Mesau_05420.
- FAD => FADH2. FADH2 + NAD+ <=> FAD + NADH + H+ (R09748, EC 1.5.1.36). Catalysed by flavin-dependent trigonelline monooxygenase, reductase component: Mesau_02855.

This pathway is Riboflavin metabolism - Mesorhizobium australicum.
KEGG pathway mam00740
Class: Metabolism > Metabolism of cofactors and vitamins
